Organism: Gallus gallus

Inferred computationally, by protein orthology, from the curated human pathway; names of forms and residue numbers follow that pathway's proteins.

Steps (the source gives no order; links and order are inferred where one step's product is used by another):

(1) BRISC complex deubiquitinates NLRP3
Inputs: BRISC complex:K63polyUb-NLRP3 + H2O
Outputs: BRISC complex:NLRP3 + K63polyUb
Takes place in: cytosol
Enzyme or catalyst: BRISC complex:K63polyUb-NLRP3, K63-linked deubiquitinase activity (active unit: BRCC3)
Where:
  BRISC complex:K63polyUb-NLRP3 = complex of BRISC complex, K63polyUb-NLRP3
  BRISC complex = complex of BRE, BABAM1, BRCC3, ABRAXAS2
  K63polyUb-NLRP3: with ubiquitinylated lysine
  BRISC complex:NLRP3 = complex of NLRP3, BRISC complex
PMID: 19918053, 33107021, 23246432, 19214193, 30787184
Followed by: step 2, step 4

(2) PSMD14 cleaves K63-linked ubiquitin
Inputs: K63polyUb
Outputs: K63-Ub
Takes place in: cytosol
Enzyme or catalyst: PSMD14, K63-linked deubiquitinase activity
Where:
  K63-Ub = any of Ub-63-RPS27A(1-76) (UBA52), K63-ubiquitin (RPS27A), Ub-63-UBB(1-76) (RPS27A)
  Ub-63-RPS27A(1-76) (UBA52): with ubiquitinylated lysine at 63
  K63-ubiquitin (RPS27A): with ubiquitinylated lysine at 63
  Ub-63-UBB(1-76) (RPS27A): with ubiquitinylated lysine at 63
PMID: 12353037, 12183636, 22909820

(3) STAMBP binds STAM
Inputs: STAMBP + STAM
Outputs: STAMBP:STAM
Takes place in: cytosol
Where:
  STAMBP:STAM = complex of STAMBP, STAM
PMID: 15314065, 16431367, 16716190, 10383417, 17078930, 20159979
Followed by: step 4

(4) STAMBPL1 is a deubiquitinase
Inputs: K63polyUb
Outputs: K63-Ub
Takes place in: cytosol
Enzyme or catalyst: STAMBPL1, K63-linked deubiquitinase activity
Positive regulators: STAMBP:STAM
PMID: 12810066, 18758443, 14728725

(5) MYSM1 deubiquitinates Histone H2A
Inputs: MYSM1:EP300:KAT2B:Ub-histone H2A + H2O
Outputs: MYSM1:EP300:KAT2B:Histone H2A + Ubiquitin
Takes place in: nucleoplasm
Enzyme or catalyst: MYSM1:EP300:KAT2B:Ub-histone H2A, cysteine-type deubiquitinase activity (EC 3.4.19.12)
Where:
  MYSM1:EP300:KAT2B:Ub-histone H2A = complex of MYSM1:EP300:KAT2B, Ub-histone H2A
  MYSM1:EP300:KAT2B = complex of MYSM1, KAT2B, EP300
  Ub-histone H2A = any of Ub-histone HIST2H2A, Ub-histone HIST1 H2A
  Ub-histone HIST2H2A = any of Ub-HIST2H2AA3 homologue A0A8V0YLZ9, H2A2BL {ubiquitinylated lysine at 120}, Ub-HIST2H2AC homologue A0A8V0YLZ9
  Ub-HIST2H2AA3 homologue A0A8V0YLZ9: with ubiquitinylated lysine at 120
  Ub-HIST2H2AC homologue A0A8V0YLZ9: with ubiquitinylated lysine at 120
  Ub-histone HIST1 H2A = any of Ub-HIST1H2AA homologue A0A8V0YH91, Ub-HIST1H2AC homologue H2AC32
  Ub-HIST1H2AA homologue A0A8V0YH91: with ubiquitinylated lysine at 120
  Ub-HIST1H2AC homologue H2AC32: with ubiquitinylated lysine at 120
  MYSM1:EP300:KAT2B:Histone H2A = complex of MYSM1:EP300:KAT2B, Histone H2A
  Histone H2A = any of Histone HIST1H2A, Histone HIST2H2A
  Histone HIST1H2A = any of A0A8V0YH91, HIST1H2AC homologue H2AC32
  Histone HIST2H2A = any of A0A8V0YLZ9(2-130), H2A2BL, A0A8V0YLZ9(2-129)
  Ubiquitin = any of UBA52(1-76), ubiquitin (RPS27A), RPS27A(1-76)
PMID: 17707232

(6) BRCA1-A complex deubiquitinates K63polyUb-histone H2A
Inputs: BRCA1-A Complex:K63polyUb-histone H2A + H2O
Outputs: K63polyUb + BRCA1-A Complex:Histone H2A
Takes place in: nucleoplasm
Enzyme or catalyst: BRCA1-A Complex:K63polyUb-histone H2A, K63-linked deubiquitinase activity (active unit: BRCC3)
Where:
  BRCA1-A Complex:K63polyUb-histone H2A = complex of K63polyUb-histone H2A, BRCA1-A Complex
  K63polyUb-histone H2A = any of K63polyUb-histone HIST1H2A, K63polyUb-histone HIST2H2A
  K63polyUb-histone HIST1H2A = any of K63polyUb-HIST1H2AA homologue A0A8V0YH91, K63polyUb-HIST1H2AC homologue H2AC32
  K63polyUb-HIST1H2AA homologue A0A8V0YH91: with ubiquitinylated lysine at 120
  K63polyUb-HIST1H2AC homologue H2AC32: with ubiquitinylated lysine at 120
  K63polyUb-histone HIST2H2A = any of K63polyUb-HIST2H2AA3 homologue A0A8V0YLZ9, H2A2BL {ubiquitinylated lysine at 120}, K63polyUb-HIST2H2AC homologue A0A8V0YLZ9
  K63polyUb-HIST2H2AA3 homologue A0A8V0YLZ9: with ubiquitinylated lysine at 120
  K63polyUb-HIST2H2AC homologue A0A8V0YLZ9: with ubiquitinylated lysine at 120
  BRCA1-A Complex = complex of BRCA1:BARD1, BABAM1, BRCC3, BRE, phospho-FAM175A, UIMC1
  BRCA1:BARD1 = any of BRCA1:BARD1, K6PolyUb-BRCA1:K6PolyUb-BARD1
  K6PolyUb-BRCA1:K6PolyUb-BARD1 = complex of K6PolyUb-BRCA1, K6PolyUb-BARD1
  K6PolyUb-BRCA1: with ubiquitinylated lysine
  K6PolyUb-BARD1: with ubiquitinylated lysine
  phospho-FAM175A: with O-phospho-L-serine at 406
  BRCA1-A Complex:Histone H2A = complex of BRCA1-A Complex, Histone H2A
PMID: 19202061, 22649782

Genes (22): A0A8V0YH91, A0A8V0YLZ9, ABRAXAS2, BABAM1, BARD1, BRCA1, BRCC3, BRE, EP300, FAM175A, H2A2BL, H2AC32, KAT2B, MYSM1, NLRP3, PSMD14, RPS27A, STAM, STAMBP, STAMBPL1, UBA52, UIMC1

These steps make up the pathway: Metalloprotease DUBs
Reactome R-GGA-5689901

Part of: Deubiquitination

PMID: 23845989, 12183636, 12183637, 14737182